Ubiquinone biosynthesis in Rhodobacter capsulatus SB 1003

Genome GCF_000021865.1 (Alphaproteobacteria); 6 of 9 orthologous groups present.

- UbiA, 4-hydroxybenzoate polyprenyltransferase (COG0382; EC 2.5.1.39): RCAP_RS01975 (WP_013066132.1, 323 aa), RCAP_RS02520 (WP_013066241.1, 479 aa), RCAP_RS03375 (WP_013066415.1, 304 aa)
- UbiD, 3-polyprenyl-4-hydroxybenzoate decarboxylase catalytic subunit (COG0043; EC 4.1.1.98): RCAP_RS08595 (WP_013067457.1, 503 aa)
- UbiX, 3-polyprenyl-4-hydroxybenzoate decarboxylase partner subunit (COG0163; EC 2.5.1.129): RCAP_RS08600 (WP_013067458.1, 189 aa)
- UbiH, 2-polyprenyl-6-methoxyphenol hydroxylase (COG0654; EC 1.14.13.240): RCAP_RS06145 (WP_013066967.1, 404 aa), RCAP_RS12010 (WP_013068139.1, 390 aa), RCAP_RS16460 (WP_013069027.1, 408 aa)
- AarF, Probable protein kinase of UbiI (COG0661): RCAP_RS03285 (WP_013066397.1, 440 aa), RCAP_RS17475 (WP_013069226.1, 507 aa)
- UbiG, 2-polyprenyl-6-hydroxyphenol methylase (COG2227; EC 2.1.1.222): RCAP_RS01090 (WP_013065957.1, 247 aa), RCAP_RS03325 (WP_013066405.1, 224 aa), RCAP_RS12475 (WP_013068227.1, 351 aa), RCAP_RS18145 (WP_013069363.1, 269 aa)
Not found in this genome: UbiC (COG3161), COQ7 (COG2941), COQ4 (COG5031)
